# Homologous recombination - Tenacibaculum retecalamus
KEGG pathway trt03440
Organism: Tenacibaculum retecalamus (Prokaryotes > Bacteria > Bacteroidota > Tenacibaculum)
The steps and any description are KEGG's general ones. This genome's genes are matched to them by orthology.
Only part of this genome's gene assignments is listed here.
Class: Genetic Information Processing > Replication and repair

Homologous recombination (HR) is essential for the accurate repair of DNA double-strand breaks (DSBs), potentially lethal lesions. HR takes place in the late S-G2 phase of the cell cycle and involves the generation of a single-stranded region of DNA, followed by strand invasion, formation of a Holliday junction, DNA synthesis using the intact strand as a template, branch migration and resolution. It is investigated that RecA/Rad51 family proteins play a central role. The breast cancer susceptibility protein Brca2 and the RecQ helicase BLM (Bloom syndrome mutated) are tumor suppressors that maintain genome integrity, at least in part, through HR.

Genes
- PG912_02610: polyribonucleotide nucleotidyltransferase [K00962; EC 2.7.7.8]
- ruvC (PG912_02850): crossover junction endodeoxyribonuclease RuvC [K01159; EC 3.1.21.10]
- dnaB (PG912_08045): replicative DNA helicase [K02314; EC 5.6.2.3]
- dnaG (PG912_02580): DNA primase [K02316; EC 2.7.7.101]
- polA (PG912_00685): DNA polymerase I [K02335; EC 2.7.7.7]
- dnaE (PG912_11825): DNA polymerase III subunit alpha [K02337; EC 2.7.7.7]
- dnaN (PG912_04625): DNA polymerase III subunit beta [K02338; EC 2.7.7.7]
- holA (PG912_09745): DNA polymerase III subunit delta [K02340; EC 2.7.7.7]
- PG912_13170: DNA polymerase III subunit delta' [K02341; EC 2.7.7.7]
- PG912_05020: 3'-5' exonuclease [K02342; EC 2.7.7.7]
- PG912_07900: exonuclease domain-containing protein [K02342; EC 2.7.7.7]
- dnaX (PG912_06500): DNA polymerase III subunit gamma/tau [K02343; EC 2.7.7.7]
- ssb (PG912_00425): single-strand DNA-binding protein [K03111]
- ssb (PG912_01125): single-strand DNA-binding protein [K03111]
- PG912_07485: DNA topoisomerase 3 [K03169; EC 5.6.2.1]
- PG912_00095: AAA family ATPase [K03546]
- sbcD (PG912_00090): DNA repair protein SbcD/Mre11 [K03547]
- recA (PG912_13605): recombination protein RecA [K03553]
- recO (PG912_12980): DNA repair protein RecO (recombination protein O) [K03584]
- recN (PG912_09060): DNA repair protein RecN (Recombination protein N) [K03631]
- PG912_05770: RecQ family ATP-dependent DNA helicase [K03654; EC 5.6.2.4]
- recQ (PG912_07140): DNA helicase RecQ [K03654; EC 5.6.2.4]
- recQ (PG912_12090): DNA helicase RecQ [K03654; EC 5.6.2.4]
- PG912_07775: DUF559 domain-containing protein [K03655; EC 5.6.2.4]
- priA (PG912_07350): primosomal protein N' [K04066; EC 5.6.2.4]
- recR (PG912_08495): recombination protein RecR [K06187]
- recJ (PG912_12360): single-stranded-DNA-specific exonuclease [K07462; EC 3.1.-.-]
